Lipid IV(A) biosynthesis in Allolucifera butyrica

Class: Glycolipid biosynthesis. Proteins placed by automatic annotation (unreviewed entries).

Sub-pathway: lipid IV(A) from (3R)-3-hydroxytetradecanoyl-[acyl-carrier-protein] and UDP-N-acetyl-alpha-D-glucosamine
Step 1 of 6: acyl-[acyl-carrier-protein]--UDP-N-acetylglucosamine O-acyltransferase (EC 2.3.1.129). Genes: lpxA (LUCI_4430, A0A498RC90), lpxA (LUCI_4560, A0A498REN0)
  a (3R)-hydroxyacyl-[ACP] + UDP-N-acetyl-alpha-D-glucosamine = a UDP-3-O-[(3R)-3-hydroxyacyl]-N-acetyl-alpha-D-glucosamine + holo-[ACP] [RHEA:67812]
Step 2 of 6: UDP-3-O-acyl-N-acetylglucosamine deacetylase (EC 3.5.1.108). Genes: lpxC (LUCI_4558, A0A498RJR1)
  a UDP-3-O-[(3R)-3-hydroxyacyl]-N-acetyl-alpha-D-glucosamine + H2O = a UDP-3-O-[(3R)-3-hydroxyacyl]-alpha-D-glucosamine + acetate [RHEA:67816]
Step 6 of 6: tetraacyldisaccharide 4'-kinase (EC 2.7.1.130). Genes: lpxK (LUCI_4565, A0A498RE53)
  a lipid A disaccharide + ATP = a lipid IVA + ADP + H(+) [RHEA:67840]
